Protein biosynthesis > translation initiation > Pre-Initiation Complex (PIC) module > eIF2 Met-tRNA binding factor activity > eIF2-alpha kinase regulator (GCN20)
Physcomitrium patens, MapMan bin assignment (PLAZA 5.0)

Identifier: 17.4.1.2.7
Parent bin: Protein biosynthesis > translation initiation > Pre-Initiation Complex (PIC) module > eIF2 Met-tRNA binding factor activity

Genes assigned to this bin (1):
- LOC112280442 (ABC transporter F family member 3)
